Organism: Cucumis sativus
Source: MapMan bin assignment (MapMan store resource 536)

Genes assigned to this bin (1):
- csav3_1g044960

MapMan bin: Vesicle trafficking > retrograde trafficking > vesicle tethering > DSL1 tethering complex > component MIP2
Identifier: 22.2.3.2.3
Parent bin: Vesicle trafficking > retrograde trafficking > vesicle tethering > DSL1 tethering complex
